Protein homeostasis > ubiquitin-proteasome system > ubiquitin-fold protein conjugation > Cullin-based ubiquitylation complexes > CUL4-DDB1 E3 ubiquitin ligase complexes > COP10-DET1 module > E2 conjugating enzyme variant component COP10
Pisum sativum, MapMan bin assignment (PLAZA 5.0)

Identifier: 19.2.2.8.3.3.1
Parent bin: Protein homeostasis > ubiquitin-proteasome system > ubiquitin-fold protein conjugation > Cullin-based ubiquitylation complexes > CUL4-DDB1 E3 ubiquitin ligase complexes > COP10-DET1 module

Genes assigned to this bin (1):
- Psat7g072320
